ceramide degradation

Organism: Arabidopsis thaliana Ler
Source: LerCyc enzyme list, placed on PMN pathways by enzyme name (computationally predicted pathway/genome database)

Identifier: PWY-6483
Pathway class: Fatty Acid and Lipid Degradation
Evidence in the reference record: computational

Summary (from the reference record of this pathway):
General Background Sphingolipids are ubiquitous cell components present in eukaryotes and bacteria. A sphingolipid molecule is typically composed of a long-chain base (LCB, also known as sphingoid base), an amide linked fatty acyl chain, and a polar head. Ceramides (without a polar head group), glycosylceramides, and glycosylinositolphosphoceramides (GIPCs) are the predominant plant sphingolipids. Sphingomyelin, with phosphocholine as the polar head group, is the major sphingolipid in animals. Yeast contains predominantly inositolphosphoceramides (reviewed in [PMID 20028469]. Some physiological roles of sphingolipids have been determined. Ceramides have been well known as inducers of programmed cell death in animal cells, and the same role was evidenced in plants (reviewed in [PMID 20028469]). In plants, GIPCs are involved in maintaining Golgi and ER integrity, in symbiosis, and function as GPI anchors for proteins (reviewed in [PMID 20028469]). Glycosylsphingolipids play roles in increasing plasma membrane stability, reducing ion permeability and pathogenesis. They were also implicated in chilling and freezing tolerance, as well as drought tolerance in plants (reviewed in [PMID 20028469]). Free LCBs (sphingoids) and phosphorylated LCBs (LCB-Ps, sphingoid 1-phosphates) were implicated as mediators of cellular responses. Like ceramides, LCBs were shown to promote programmed cell death in mammalian and plant cells. LCB-Ps were shown to be signaling intermediates in various cellular responses such as proliferation, differentiation, and cytoskeleton organization (reviewed in [PMID 20028469]). About This Pathway Ceramides are degraded by ceramidases. Ceramidases hydrolyze the N-acyl linkage between the long chain bases and the fatty acyl moieties. Ceramidases have been well characterized from human, yeast and a number of other organisms. The only characterized plant ceramidase is a rice ceramidase which however did not act with any of the predominant plant ceramides in vitro [PMID 18547394]. Expressing the rice ceramidase in a yeast mutant increased the yeast endogenous phytoceramide level, which indicated a reverse ceramidase activity of the rice enzyme. The in planta role of this plant ceramidase is unclear. Free long chain bases liberated from ceramides are further degraded into corresponding aldehydes and a phosphorylethanolamine via the intermediate long chain base 1-phosphates.

Reactions in order:
1. a ceramide + H2O => a sphingoid base + a fatty acid (EC 3.5.1.23; RXN-11375)
   no enzyme is linked to this step in the database
2. a sphingoid base + ATP => a sphingoid 1-phosphate + ADP + H+ (EC 2.7.1.91; RXN-11376)
   enzyme: sphingoid base kinase, encoded by GENE-AXX17_AT4G24960, GENE-AXX17_AT4G24970
3. a sphingoid 1-phosphate => O-phosphoethanolamine + an aldehyde (RXN-11377)
   no enzyme is linked to this step in the database

Genes (2): GENE-AXX17_AT4G24960, GENE-AXX17_AT4G24970
